(R)-pantothenate biosynthesis in Arcticibacter svalbardensis MN12-7

Class: Cofactor biosynthesis. Proteins placed by automatic annotation (unreviewed entries).

Sub-pathway: (R)-pantoate from 3-methyl-2-oxobutanoate
Step 1 of 2: 3-methyl-2-oxobutanoate hydroxymethyltransferase (EC 2.1.2.11). Genes: panB (ADIARSV_2248, R9GT02)
  (6R)-5,10-methylene-5,6,7,8-tetrahydrofolate + 3-methyl-2-oxobutanoate + H2O = 2-dehydropantoate + (6S)-5,6,7,8-tetrahydrofolate [RHEA:11824]

Sub-pathway: beta-alanine from L-aspartate
Step 1 of 1: aspartate 1-decarboxylase (EC 4.1.1.11). Genes: panD (ADIARSV_1953, R9GT31)
  L-aspartate + H(+) = beta-alanine + CO2 [RHEA:19497]

Sub-pathway: (R)-pantothenate from (R)-pantoate and beta-alanine
Step 1 of 1: pantoate--beta-alanine ligase (AMP-forming) (EC 6.3.2.1). Genes: panC (ADIARSV_1952, R9GSK4)
  (R)-pantoate + beta-alanine + ATP = (R)-pantothenate + AMP + diphosphate + H(+) [RHEA:10912]
